Cysteine and methionine metabolism in Sphingobacterium daejeonense
Subsystem of 371142.5 (emmamglass/ProbioticsAndWomensHealth), a genome-scale metabolic model of Sphingobacterium daejeonense. It holds 24 reactions and 29 genes.
The model file names no subsystems; reactions are grouped by the subsystem or pathway that their identifiers have in BiGG, VMH, KEGG or MetaCyc, so a group may be only a fragment of its pathway.
Identifiers like sdj:NCTC13534_03632 are KEGG genes, often of other species, which seem to stand in for this genome's matching genes.

1. L-Cystine L-Cysteine-Lyase (Deaminating), EC 4.4.1.1, 4.4.1.8
   L-Cystine + H2O ⇌ Thiocysteine + NH3 + Pyruvate  (cytosol)
   Genes: sdj:NCTC13534_03632 or sphz:E3D81_15410

2. L-cysteate bisulfite-lyase (deaminating), EC 4.4.1.25
   H2O + L-Cysteate ⇌ NH3 + Pyruvate + Sulfite  (cytosol)
   Genes: smiz:4412673_02127

3. 3-Mercaptopyruvate:cyanide sulfurtransferase, EC 2.8.1.2
   Sulfite + Mercaptopyruvate ⇌ Pyruvate + H2S2O3  (cytosol)
   Genes: sdj:NCTC13534_04340

4. O3-Acetyl-L-serine acetate-lyase (adding hydrogen sulfide), EC 2.5.1.47, 2.5.1.48
   H2S2O3 + O-Acetyl-L-serine ⇌ S-sulfocysteine + Acetate + H+  (cytosol)
   Genes: smiz:4412673_03140

5. Serine Acetyltransferase, EC 2.3.1.30
   Acetyl-CoA + L-Serine ⇌ CoA + O-Acetyl-L-serine  (cytosol)
   Genes: sdj:NCTC13534_03408 or cep:Cri9333_3621 or smiz:4412673_03141 or bsym:CIT39_05030

6. Cysteine Synthase, EC 2.5.1.47, 2.5.1.65
   H2S + O-Acetyl-L-serine → Acetate + L-Cysteine  (cytosol)
   Genes: sdj:NCTC13534_02029 or pfla:Pflav_073950

7. L-Cysteine Hydrogen-Sulfide-Lyase (Deaminating; Pyruvate-Forming), EC 4.1.99.1, 4.4.1.1, 4.4.1.28
   L-Cysteine + H2O → Pyruvate + H2S + NH3 + H+  (cytosol)
   Genes: sdj:NCTC13534_03632 or sphz:E3D81_15410

8. O-Acetyl-L-Homoserine:Hydrogen Sulfide S-(3-Amino-3-Carboxypropyl)Transferase, EC 2.5.1.49, 4.2.99.10
   O-Acetyl-L-homoserine + H2S → Acetate + Homocysteine  (cytosol)
   Genes: bko:CKF48_03020

9. 5-Methyltetrahydrofolate:L-homocysteine S-methyltransferase, EC 2.1.1.13
   5-Methyltetrahydrofolate + Homocysteine ⇌ L-Methionine + Tetrahydrofolate  (cytosol)
   Genes: daa:AKL17_2636

10. L-methionine:oxidized-thioredoxin S-oxidoreductase, EC 1.8.4.13, 1.8.4.14
   H2O + L-Methionine + trdox ⇌ L-Methionine S-oxide + trdrd  (cytosol)
   Genes: sdj:NCTC13534_00485

11. Methionine Adenosyltransferase, EC 2.5.1.6
   H2O + ATP + L-Methionine → Phosphate + PPi + S-Adenosyl-L-methionine + H+  (cytosol)
   Genes: sdj:NCTC13534_05384

12. DNA (cytosine-5-)-methyltransferase, EC 2.1.1.37
   DNA cytosine + S-Adenosyl-L-methionine ⇌ DNA 5-methylcytosine + S-Adenosyl-homocysteine + H+  (cytosol)
   Genes: ebh:BSEPE_1405 or ank:AnaeK_3948 or stha:NCTC11429_00452 or amij:EQM06_00700

13. S-Adenosyl-L-homocysteine homocysteinylribohydrolase, EC 3.2.2.9
   H2O + S-Adenosyl-homocysteine ⇌ S-Ribosylhomocysteine + Adenine  (cytosol)
   Genes: rce:RC1_0642 or spik:EXU85_30120 or maes:Ga0123461_2299

14. 5'-methylthioadenosine nucleosidase, EC 3.2.2.16, 3.2.2.9
   5-Methylthioadenosine + H2O ⇌ 5-Methylthio-D-ribose + Adenine  (cytosol)
   Genes: rce:RC1_0642 or spik:EXU85_30120 or maes:Ga0123461_2299

15. ADENOSYLHOMOCYSTEINASE-RXN, EC 3.3.1.1
   H2O + S-Adenosyl-homocysteine ⇌ Homocysteine + Adenosine  (cytosol)
   Genes: sdj:NCTC13534_04839

16. 5-Methyltetrahydropteroyltriglutamate---Homocysteine S-Methyltransferase, EC 2.1.1.14
   Homocysteine + 5-Methyltetrahydropteroyltri-L-glutamate → L-Methionine + Tetrahydropteroyltri-L-glutamate  (cytosol)
   Genes: smiz:4412673_03402

17. CGT, EC 2.6.1.1, 2.6.1.3
   Mercaptopyruvate + L-Glutamate ⇌ 2-Oxoglutarate + L-Cysteine  (cytosol)
   Genes: smiz:4412673_01976 or sdj:NCTC13534_03135

18. L-Cysteate:2-oxoglutarate aminotransferase, EC 2.6.1.1
   L-Cysteate + 2-Oxoglutarate ⇌ 3-Sulfopyruvate + L-Glutamate  (cytosol)
   Genes: smiz:4412673_01976 or sdj:NCTC13534_03135

19. 3-Sulfino-L-Alanine:2-Oxoglutarate Aminotransferase, EC 2.6.1.1
   3-Sulfinoalanine + 2-Oxoglutarate ⇌ 3-Sulfinopyruvate + L-Glutamate  (cytosol)
   Genes: smiz:4412673_01976 or sdj:NCTC13534_03135

20. (R)-2-hydroxyacid:NAD+ oxidoreductase, EC 1.1.1.272, 1.1.1.337
   (2R)-3-Sulfolactate + NAD ⇌ NADH + H+ + 3-Sulfopyruvate  (cytosol)
   Genes: sdj:NCTC13534_01900

21. Beta-cystathionase, EC 4.4.1.8
   (2R)-2-azaniumyl-4-{[(2R)-2-azaniumyl-2-carboxylatoethyl]sulfanyl}butanoate + H2O → Homocysteine + NH3 + Pyruvate  (cytosol)
   Genes: sphz:E3D81_15410

22. Homoserine O-Succinyltransferase, EC 2.3.1.46
   Succinyl-CoA + L-Homoserine → O-Succinyl-L-homoserine + CoA  (cytosol)
   Genes: sdj:NCTC13534_02028

23. Acetyl-CoA:L-homoserine O-acetyltransferase, EC 2.3.1.31
   Acetyl-CoA + L-Homoserine → CoA + O-Acetyl-L-homoserine  (cytosol)
   Genes: sdj:NCTC13534_02028

24. L-Serine hydro-lyase (deaminating), EC 4.3.1.17
   L-Serine ⇌ Dehydroalanine + H2O  (cytosol)
   Genes: sdj:NCTC13534_00338

Genes: sdj:NCTC13534_03632, sphz:E3D81_15410, sdj:NCTC13534_03408, cep:Cri9333_3621, smiz:4412673_03141, bsym:CIT39_05030, rce:RC1_0642, spik:EXU85_30120, maes:Ga0123461_2299, smiz:4412673_01976, sdj:NCTC13534_03135, ebh:BSEPE_1405, ank:AnaeK_3948, stha:NCTC11429_00452, amij:EQM06_00700, bko:CKF48_03020, daa:AKL17_2636, sdj:NCTC13534_02028, smiz:4412673_03140, sdj:NCTC13534_02029, pfla:Pflav_073950, sdj:NCTC13534_01900, sdj:NCTC13534_00338, sdj:NCTC13534_04839, sdj:NCTC13534_00485, smiz:4412673_02127, smiz:4412673_03402, sdj:NCTC13534_05384, sdj:NCTC13534_04340